Lipoprotein biosynthesis (diacylglyceryl transfer) in Plantimonas leprariae

Class: Protein modification. Proteins placed by automatic annotation (unreviewed entries).

Member: phosphatidylglycerol--prolipoprotein diacylglyceryl transferase (EC 2.5.1.145). Genes: lgt (F6X38_11285, A0A7V7PPD6)
  L-cysteinyl-[prolipoprotein] + a 1,2-diacyl-sn-glycero-3-phospho-(1'-sn-glycerol) = an S-1,2-diacyl-sn-glyceryl-L-cysteinyl-[prolipoprotein] + sn-glycerol 1-phosphate + H(+) [RHEA:56712]
